Pathway: Sulfur metabolism - Thalassomonas viridans
KEGG pathway tvd00920
Organism: Thalassomonas viridans (Prokaryotes > Bacteria > other Gammaproteobacteria > Thalassomonas)
Projected from a reference pathway through KEGG orthologs, so not all of it need apply to this organism.
Class: Metabolism > Energy metabolism

Assimilatory sulfate reduction, sulfate => H2S (module M00176, complete in this genome)
(1) Sulfate <=> Adenylyl sulfate. ATP + Sulfate <=> Diphosphate + Adenylyl sulfate (R00529, EC 2.7.7.4). Catalysed by sulfate adenylyltransferase subunit 1: cysN (SG34_021470); sulfate adenylyltransferase subunit 2: cysD (SG34_021475); sulfate adenylyltransferase: SG34_031285.
(2) Adenylyl sulfate => 3'-Phosphoadenylyl sulfate. ATP + Adenylyl sulfate <=> ADP + 3'-Phosphoadenylyl sulfate (R00509, EC 2.7.1.25). Catalysed by adenylylsulfate kinase: cysC (SG34_021460), SG34_031290.
(3) 3'-Phosphoadenylyl sulfate => Sulfite. Thioredoxin + 3'-Phosphoadenylyl sulfate <=> Thioredoxin disulfide + Sulfite + Adenosine 3',5'-bisphosphate (R02021, EC 1.8.4.8). Catalysed by phosphoadenosine phosphosulfate reductase: SG34_025235.
(4) Sulfite <=> Hydrogen sulfide. Hydrogen sulfide + 3 NADP+ + 3 H2O <=> Sulfite + 3 NADPH + 3 H+ (R00858, EC 1.8.1.2). Catalysed by sulfite reductase (NADPH) flavoprotein alpha-component: SG34_025245; sulfite reductase (NADPH) hemoprotein beta-component: cysI (SG34_025240).

Cysteine biosynthesis, serine => cysteine (module M00021, complete in this genome)
(1) L-Serine => O-Acetyl-L-serine. L-Serine + Acetyl-CoA <=> O-Acetyl-L-serine + CoA (R00586, EC 2.3.1.30). Catalysed by serine O-acetyltransferase: cysE (SG34_022860), SG34_027515.
(2) O-Acetyl-L-serine + Hydrogen sulfide => L-Cysteine. O-Acetyl-L-serine + Hydrogen sulfide <=> L-Cysteine + Acetate (R00897, EC 2.5.1.47). Catalysed by cysteine synthase: SG34_012365, cysK (SG34_018765).

Further reactions
  3-(Methylthio)propanoyl-CoA => 3-(Methylthio)acryloyl-CoA. 3-(Methylthio)propanoyl-CoA + Acceptor <=> 3-(Methylthio)acryloyl-CoA + Reduced acceptor (R11130, EC 1.3.99.41). Catalysed by 3-(methylsulfanyl)propanoyl-CoA dehydrogenase: SG34_006485, SG34_010915, SG34_026865.
  Thiosulfate => Sulfate. Thiosulfate + 5 H2O + 8 Ferricytochrome c <=> 2 Sulfate + 8 Ferrocytochrome c + 10 H+ (R10151). Catalysed by sulfane dehydrogenase subunit SoxC: soxC (SG34_033530); S-disulfanyl-L-cysteine oxidoreductase SoxD: SG34_033535.
  Hydrogen sulfide => Sulfur. Hydrogen sulfide + 2 Ferricytochrome c <=> Sulfur + 2 Ferrocytochrome c + 2 H+ (R09499, EC 1.8.2.3). Catalysed by cytochrome subunit of sulfide dehydrogenase: SG34_020050.
  3'-Phosphoadenylyl sulfate => Adenylyl sulfate. 3'-Phosphoadenylyl sulfate + H2O <=> Adenylyl sulfate + Orthophosphate (R00508, EC 3.1.3.7). Catalysed by 3'(2'), 5'-bisphosphate nucleotidase: cysQ (SG34_001450), cysQ (SG34_031275).
  O-Succinyl-L-homoserine + Hydrogen sulfide => Succinate + L-Homocysteine. O-Succinyl-L-homoserine + Hydrogen sulfide <=> L-Homocysteine + Succinate (R01288, EC 2.5.1.48). Catalysed by cystathionine gamma-synthase: metB (SG34_026185).
  Thiosulfate => Sulfite. Thiosulfate + Cyanide ion <=> Sulfite + Thiocyanate (R01931, EC 2.8.1.1). Catalysed by thiosulfate/3-mercaptopyruvate sulfurtransferase: SG34_025310; thiosulfate sulfurtransferase: glpE (SG34_001130).
  L-Homoserine => O-Succinyl-L-homoserine. Succinyl-CoA + L-Homoserine <=> CoA + O-Succinyl-L-homoserine (R01777, EC 2.3.1.46). Catalysed by homoserine O-succinyltransferase/O-acetyltransferase: metA (SG34_005635).
  Alkanesulfonate => Sulfite. Alkanesulfonate + Reduced FMN + Oxygen <=> Aldehyde + FMN + Sulfite + H2O (R07210, EC 1.14.14.5). Catalysed by alkanesulfonate monooxygenase: SG34_014700.
  Methanesulfonic acid => Sulfite. Methanesulfonic acid + Reduced FMN + Oxygen <=> FMN + Sulfite + H2O + Formaldehyde (R10206, EC 1.14.14.34, 1.14.14.5). Catalysed by alkanesulfonate monooxygenase: SG34_014700.

Modules complete in this genome
  Cysteine biosynthesis, serine => cysteine (M00021)
  Assimilatory sulfate reduction, sulfate => H2S (M00176)
